Target: Nos1ap
Organism: Rattus norvegicus (translated from human by orthology)
Identifier: F1M9N8

Regulation collected from pathway and interaction resources:
1. A0A0G2JSI8 regulates transcription of Nos1ap [HTRIdb; PMID 20610535]
2. A6IUK8 regulates transcription of Nos1ap [HTRIdb; PMID 21245298]
3. Foxp3 regulates transcription of Nos1ap [HTRIdb; PMID 20554955]
4. Binding partners, no direction known: Lrp1 [HPRD, Lit-BM-17; PMID 10827173]; Nkap [HINT, IntAct; PMID 33961781, 25814554]; Nos1 [HINT, HPRD, KEGG, Lit-BM-17; PMID 33961781, 9459447]; Rasd1 [HPRD, KEGG, Lit-BM-17; PMID 11086993]